Organism: Planotetraspora silvatica. Proteins placed by automatic annotation (unreviewed entries).

Sub-pathway: L-cysteine from L-homocysteine and L-serine
Step 1 of 2: cystathionine beta-synthase (EC 4.2.1.22). Genes: Psi02_16700 (A0A8J3XMH9)
  L-homocysteine + L-serine = L,L-cystathionine + H2O [RHEA:10112]

Pathway: L-cysteine biosynthesis (amino-acid biosynthesis) in Planotetraspora silvatica.
